Pyridoxal phosphate biosynthesis in Hydrogenovibrio crunogenus SP-41

Genome GCF_004786015.1 (Gammaproteobacteria); 4 of 8 orthologous groups present.

- PdxB, 4-phosphoerythronate dehydrogenase (COG1052; EC 1.1.1.290): GHNINEIG_RS08455 (WP_135796238.1, 334 aa)
  4-phospho-D-erythronate + NAD(+) = (R)-3-hydroxy-2-oxo-4-phosphooxybutanoate + NADH + H(+)
- pdxA, 4-hydroxy-L-threonine phosphate dehydrogenase PdxA (COG1995; EC 1.1.1.262): GHNINEIG_RS08655 (WP_135796277.1, 326 aa)
  4-(phosphooxy)-L-threonine + NAD(+) = 3-amino-2-oxopropyl phosphate + CO2 + NADH
- pdxJ, Pyridoxine 5'-phosphate synthase PdxJ (COG0854; EC 2.6.99.2): GHNINEIG_RS03640 (WP_135795383.1, 248 aa)
  3-amino-2-oxopropyl phosphate + 1-deoxy-D-xylulose 5-phosphate = pyridoxine 5'-phosphate + phosphate + 2 H2O + H(+)
- pdxH, Pyridoxine/pyridoxamine 5'-phosphate oxidase (COG0259; EC 1.4.3.5): GHNINEIG_RS01825 (WP_135795060.1, 216 aa), GHNINEIG_RS10495 (WP_223260880.1, 213 aa)
  (1) pyridoxamine 5'-phosphate + O2 + H2O = pyridoxal 5'-phosphate + H2O2 + NH4(+). (2) pyridoxine 5'-phosphate + O2 = pyridoxal 5'-phosphate + H2O2
Not found in this genome: dxs (COG1154), pdxK (COG2240), SNZ1 (COG0214), SNZ2 (COG0311)
